A KEGG organism pathway
Organism: Chryseoglobus sp. 28M-23 (Prokaryotes > Bacteria > Actinomycetota > Microcella)
Genes are placed on KEGG's reference pathway by orthology. The organism may not use every step.
Only part of this genome's gene assignments is listed here.

Genes:
  IE160_04505: undecaprenyl/decaprenyl-phosphate alpha-N-acetylglucosaminyl 1-phosphate transferase [K02851; EC 2.7.8.33, 2.7.8.35]

This pathway is O-Antigen repeat unit biosynthesis - Chryseoglobus sp. 28M-23.
KEGG pathway chre00542
Class: Metabolism > Glycan biosynthesis and metabolism

O-antigen is a repetitive glycan polymer synthesized as the most variable part in the lipopolysaccharide (LPS) biosynthesis (map00541). Structural diversity of O-antigen repeat units results from genetic diversity as summarized here for completely sequenced Escherichia coli genomes, many of which are for pathogenic strains.
